Organism: Saccharum spontaneum
Source: MapMan bin assignment (PLAZA 5.0)

Genes assigned to this bin (4):
Sspon.02G0023980-1A, Sspon.02G0023980-2B, Sspon.02G0023980-3D, Sspon.02G0051960-1C

MapMan bin: Cell cycle organisation > mitosis and meiosis > meiotic recombination > meiotic crossover > class II interference-insensitive crossover pathway > MUS81-independent pathway > meiotic crossover formation factor (FANCD2)
Identifier: 13.3.5.5.2.2.2
Parent bin: Cell cycle organisation > mitosis and meiosis > meiotic recombination > meiotic crossover > class II interference-insensitive crossover pathway > MUS81-independent pathway
